Glycine and Serine Metabolism in Pedobacter luteus DSM 22385
Subsystem of EMBL GEMs Pedobacter luteus DSM 22385, a genome-scale metabolic model of Pedobacter luteus DSM 22385. It holds 7 reactions and 10 genes.
The model file names no subsystems; reactions are grouped by the subsystem or pathway that their identifiers have in BiGG, VMH, KEGG or MetaCyc, so a group may be only a fragment of its pathway.

1. D-serine dehydrogenase (DSERDHr)
   NADP+ + D-Serine <=> 2-Aminomalonate semialdehyde + H+ + NADPH  (cytosol)
   Genes: WP_079700680.1

2. L-serine dehydrogenase (LSERDHr), EC 1.1.1.276
   NADP+ + L-Serine <=> 2-Aminomalonate semialdehyde + H+ + NADPH  (cytosol)
   Genes: WP_079700680.1

3. Glycine hydroxymethyltransferase, reversible (GHMT2r), EC 2.1.2.1
   L-Serine + 5,6,7,8-Tetrahydrofolate <=> Glycine + H2O + 5,10-Methylenetetrahydrofolate  (cytosol)
   Genes: WP_079703283.1

4. Glycine C-acetyltransferase (GLYAT), EC 2.3.1.37
   Acetyl-CoA + Glycine <=> L-2-Amino-3-oxobutanoate + CoA  (cytosol)
   Genes: WP_079702328.1 or WP_079702394.1 or WP_079703840.1

5. Glycerate kinase (GLYCK2), EC 2.7.1.31
   ATP + (R)-Glycerate => D-Glycerate 2-phosphate + ADP + H+  (cytosol)
   Genes: WP_079702380.1

6. Phosphoglycerate dehydrogenase (PGCD), EC 1.1.1.95
   3-Phospho-D-glycerate + NAD+ => 3-Phosphohydroxypyruvate + H+ + NADH  (cytosol)
   Genes: WP_079701306.1 or WP_079702664.1 or WP_079703320.1

7. Phosphoserine transaminase (PSERT), EC 2.6.1.52
   3-Phosphohydroxypyruvate + L-Glutamate => 2-Oxoglutarate + O-Phospho-L-serine  (cytosol)
   Genes: WP_079701307.1